Organism: Staphylothermus hellenicus DSM 12710, genome GCF_000092465.1 (Crenarchaeota); 2 of 7 orthologous groups of one pathway present.

- PncA, Ureidoacrylate amidohydrolase (COG1335; EC 3.5.1.110): SHELL_RS01495 (WP_013142629.1, 182 aa), SHELL_RS02830 (WP_013142895.1, 187 aa)
- NfnB, Malonic semialdehyde reductase (COG0778; EC 1.1.1.298): SHELL_RS08395 (WP_187146088.1, 42 aa)
Not found in this genome: SsuD (COG2141), RidA (COG0251), YdfG (COG4221), RutF (COG1853), UraA (COG2233)

Pathway or system: Pyrimidine degradation.
